Carbohydrate-active enzymes of one genome, by CAZy family (locus or protein name [GenBank protein]).
Glycoside Hydrolases (GH) in 62 proteins; GlycosylTransferases (GT) in 34 proteins; Polysaccharide Lyases (PL) in 2 proteins; Carbohydrate Esterases (CE) in 3 proteins; Auxiliary Activitys (AA) in 2 proteins; Carbohydrate-Binding Modules (CBM) in 22 proteins

GH1 (2): VA208B3_34960 [BDP37125.1]; VA208B3_13110 [BDP34940.1]
GH2 (2): VA208B3_36660 [BDP37295.1]; VA208B3_23870 [BDP36016.1]
GH3 (1): VA208B3_05140 (NagZ) [BDP34143.1]
GH4 (2): VA208B3_32800 [BDP36909.1]; VA208B3_26160 [BDP36245.1]
GH5 (2): VA208B3_13240 [BDP34953.1]; VA208B3_23800 [BDP36009.1]
GH8 (1): VA208B3_07870 (BcsZ) [BDP34416.1]
GH9 (1): VA208B3_24730 [BDP36102.1]
GH13 (7): VA208B3_42380 [BDP37867.1]; VA208B3_44970 [BDP38126.1]; VA208B3_06940 [BDP34323.1]; VA208B3_00080 (Mals_1) [BDP33637.1]; VA208B3_32290 [BDP36858.1]; VA208B3_32060 (Mals_2) [BDP36835.1]; VA208B3_31840 [BDP36813.1]
GH16 (2): VA208B3_13220 (BglS) [BDP34951.1]; VA208B3_13180 (fragment) [BDP34947.1]
GH18 (1): VA208B3_38220 [BDP37451.1]
GH18+CBM5 (1): VA208B3_33740 [BDP37003.1]
GH19+CBM5 (1): VA208B3_06050 [BDP34234.1]
GH20 (2): VA208B3_07350 [BDP34364.1]; VA208B3_24750 [BDP36104.1]
GH23 (7): VA208B3_48470 [BDP38476.1]; VA208B3_35730 (fragment) [BDP37202.1]; VA208B3_05260 [BDP34155.1]; VA208B3_05210 [BDP34150.1]; VA208B3_06490 (MltF) [BDP34278.1]; VA208B3_26100 [BDP36239.1]; VA208B3_24080 [BDP36037.1]
GH23+CBM50+CBM50+CBM50 (1): VA208B3_22820 [BDP35911.1]
GH36 (1): VA208B3_19640 [BDP35593.1]
GH42 (1): VA208B3_13610 [BDP34990.1]
GH53 (1): VA208B3_13600 [BDP34989.1]
GH63 (1): VA208B3_34200 [BDP37049.1]
GH73 (1): VA208B3_07600 (FlgJ) [BDP34389.1]
GH77 (1): VA208B3_32090 [BDP36838.1]
GH92 (5): VA208B3_36110 [BDP37240.1]; VA208B3_36130 [BDP37242.1]; VA208B3_36090 [BDP37238.1]; VA208B3_36100 (fragment) [BDP37239.1]; VA208B3_36120 [BDP37241.1]
GH94 (2): VA208B3_13130 [BDP34942.1]; VA208B3_24760 [BDP36105.1]
GH102 (1): VA208B3_23550 (MltA) [BDP35984.1]
GH103 (1): VA208B3_22460 [BDP35875.1]
GH116 (1): VA208B3_13150 [BDP34944.1]
GHnc (5): VA208B3_15650 [BDP35194.1]; VA208B3_21970 [BDP35826.1]; VA208B3_25230 [BDP36152.1]; VA208B3_10470 [BDP34676.1]; VA208B3_07030 [BDP34332.1]
GT1 (1): VA208B3_03340 [BDP33963.1]
GT2 (8): VA208B3_10730 [BDP34702.1]; VA208B3_01830 [BDP33812.1]; VA208B3_14970 [BDP35126.1]; VA208B3_02200 [BDP33849.1]; VA208B3_02150 [BDP33844.1]; VA208B3_07850 (BcsA) [BDP34414.1]; VA208B3_01930 [BDP33822.1]; VA208B3_22080 [BDP35837.1]
GT4 (8): VA208B3_45530 [BDP38182.1]; VA208B3_45500 [BDP38179.1]; VA208B3_01950 [BDP33824.1]; VA208B3_14980 [BDP35127.1]; VA208B3_15050 [BDP35134.1]; VA208B3_15030 [BDP35132.1]; VA208B3_01820 [BDP33811.1]; VA208B3_15040 [BDP35133.1]
GT5 (1): VA208B3_20800 (GlgA) [BDP35709.1]
GT9 (2): VA208B3_01840 [BDP33813.1]; VA208B3_01980 [BDP33827.1]
GT19 (1): VA208B3_22910 (LpxB) [BDP35920.1]
GT25 (1): VA208B3_01960 [BDP33825.1]
GT28 (1): VA208B3_04340 (MurG) [BDP34063.1]
GT30 (1): VA208B3_01970 [BDP33826.1]
GT35 (1): VA208B3_32100 [BDP36839.1]
GT51 (3): VA208B3_32070 (MtgA) [BDP36836.1]; VA208B3_27570 [BDP36386.1]; VA208B3_24860 [BDP36115.1]
GT119 (3): VA208B3_07040 [BDP34333.1]; VA208B3_33380 [BDP36967.1]; VA208B3_04330 (FtsW) [BDP34062.1]
GT121 (1): VA208B3_15010 [BDP35130.1]
GTnc (2): VA208B3_02110 (RkpO) [BDP33840.1]; VA208B3_15000 [BDP35129.1]
PL9 (1): VA208B3_34040 [BDP37033.1]
PL22 (1): VA208B3_34060 [BDP37035.1]
CE4+CBM12+CBM12 (1): VA208B3_26200 [BDP36249.1]
CE9 (1): VA208B3_08100 [BDP34439.1]
CE11 (1): VA208B3_04390 (LpxC) [BDP34068.1]
AA10+CBM5 (1): VA208B3_34100 [BDP37039.1]
AA10+CBM73 (1): VA208B3_31890 (GbpA) [BDP36818.1]
CBM4+GH9 (2): VA208B3_13170 [BDP34946.1]; VA208B3_13210 [BDP34950.1]
CBM5+CBM73 (1): VA208B3_16370 [BDP35266.1]
CBM5+CBM73+GH18 (1): VA208B3_23230 [BDP35952.1]
CBM5+GH18+CBM5 (1): VA208B3_40760 [BDP37705.1]
CBM34+GH13 (1): VA208B3_10200 [BDP34649.1]
CBM41+CBM48+GH13 (1): VA208B3_32270 [BDP36856.1]
CBM48+GH13 (2): VA208B3_32080 (GlgB) [BDP36837.1]; VA208B3_32330 [BDP36862.1]
CBM50 (2): VA208B3_25390 [BDP36168.1]; VA208B3_30100 [BDP36639.1]
CBM50+CBM50+CBM50 (1): VA208B3_28180 [BDP36447.1]
CBM69 (1): VA208B3_32300 [BDP36859.1]

Together, these records describe Vibrio alginolyticus VA20-8B-3.